# Purine metabolism - Anopheles marshallii
KEGG pathway amrs00230
Organism: Anopheles marshallii (Eukaryotes > Animals > Insects > Diptera)
The steps and any description are KEGG's general ones. This genome's genes are matched to them by orthology.
Only part of this genome's gene assignments is listed here.
Class: Metabolism > Nucleotide metabolism

De novo purine biosynthesis, PRPP + glutamine => IMP (module M00048, complete in this genome):
1) 5-Phospho-alpha-D-ribose 1-diphosphate + L-Glutamine => 5-Phosphoribosylamine. 5-Phosphoribosylamine + Diphosphate + L-Glutamate <=> L-Glutamine + 5-Phospho-alpha-D-ribose 1-diphosphate + H2O (R01072, EC 2.4.2.14). Catalysed by amidophosphoribosyltransferase: 128719363.
2) 5-Phosphoribosylamine => 5'-Phosphoribosylglycinamide. ATP + 5-Phosphoribosylamine + Glycine <=> ADP + Orthophosphate + 5'-Phosphoribosylglycinamide (R04144, EC 6.3.4.13). Catalysed by phosphoribosylamine--glycine ligase / phosphoribosylglycinamide formyltransferase / phosphoribosylformylglycinamidine cyclo-ligase: Gart (128714083).
3) 5'-Phosphoribosylglycinamide => 5'-Phosphoribosyl-N-formylglycinamide. 10-Formyltetrahydrofolate + 5'-Phosphoribosylglycinamide <=> Tetrahydrofolate + 5'-Phosphoribosyl-N-formylglycinamide (R04325, EC 2.1.2.2). Catalysed by phosphoribosylamine--glycine ligase / phosphoribosylglycinamide formyltransferase / phosphoribosylformylglycinamidine cyclo-ligase: Gart.
4) 5'-Phosphoribosyl-N-formylglycinamide => 2-(Formamido)-N1-(5'-phosphoribosyl)acetamidine. ATP + 5'-Phosphoribosyl-N-formylglycinamide + L-Glutamine + H2O <=> ADP + Orthophosphate + 2-(Formamido)-N1-(5'-phosphoribosyl)acetamidine + L-Glutamate (R04463, EC 6.3.5.3). Catalysed by phosphoribosylformylglycinamidine synthase: Pfas (128719421).
5) 2-(Formamido)-N1-(5'-phosphoribosyl)acetamidine => Aminoimidazole ribotide. ATP + 2-(Formamido)-N1-(5'-phosphoribosyl)acetamidine <=> ADP + Orthophosphate + Aminoimidazole ribotide (R04208, EC 6.3.3.1). Catalysed by phosphoribosylamine--glycine ligase / phosphoribosylglycinamide formyltransferase / phosphoribosylformylglycinamidine cyclo-ligase: Gart.
6) Aminoimidazole ribotide => 5-Carboxyamino-1-(5-phospho-D-ribosyl)imidazole. Reaction R07404.
7) 5-Carboxyamino-1-(5-phospho-D-ribosyl)imidazole <=> 1-(5-Phospho-D-ribosyl)-5-amino-4-imidazolecarboxylate. Reaction R07405.
- Alternative to steps 6-7: Aminoimidazole ribotide <=> 1-(5-Phospho-D-ribosyl)-5-amino-4-imidazolecarboxylate. 1-(5-Phospho-D-ribosyl)-5-amino-4-imidazolecarboxylate <=> Aminoimidazole ribotide + CO2 (R04209, EC 4.1.1.21). Catalysed by phosphoribosylaminoimidazole carboxylase / phosphoribosylaminoimidazole-succinocarboxamide synthase: Paics (128707217).
8) 1-(5-Phospho-D-ribosyl)-5-amino-4-imidazolecarboxylate <=> 1-(5'-Phosphoribosyl)-5-amino-4-(N-succinocarboxamide)-imidazole. ATP + 1-(5-Phospho-D-ribosyl)-5-amino-4-imidazolecarboxylate + L-Aspartate <=> ADP + Orthophosphate + 1-(5'-Phosphoribosyl)-5-amino-4-(N-succinocarboxamide)-imidazole (R04591, EC 6.3.2.6). Catalysed by phosphoribosylaminoimidazole carboxylase / phosphoribosylaminoimidazole-succinocarboxamide synthase: Paics.
9) 1-(5'-Phosphoribosyl)-5-amino-4-(N-succinocarboxamide)-imidazole <=> 1-(5'-Phosphoribosyl)-5-amino-4-imidazolecarboxamide. 1-(5'-Phosphoribosyl)-5-amino-4-(N-succinocarboxamide)-imidazole <=> Fumarate + 1-(5'-Phosphoribosyl)-5-amino-4-imidazolecarboxamide (R04559, EC 4.3.2.2). Catalysed by adenylosuccinate lyase: Adsl (128707471).
10) 1-(5'-Phosphoribosyl)-5-amino-4-imidazolecarboxamide => 1-(5'-Phosphoribosyl)-5-formamido-4-imidazolecarboxamide. 10-Formyltetrahydrofolate + 1-(5'-Phosphoribosyl)-5-amino-4-imidazolecarboxamide <=> Tetrahydrofolate + 1-(5'-Phosphoribosyl)-5-formamido-4-imidazolecarboxamide (R04560, EC 2.1.2.3). Catalysed by phosphoribosylaminoimidazolecarboxamide formyltransferase / IMP cyclohydrolase: 128719852.
11) 1-(5'-Phosphoribosyl)-5-formamido-4-imidazolecarboxamide <=> IMP. IMP + H2O <=> 1-(5'-Phosphoribosyl)-5-formamido-4-imidazolecarboxamide (R01127, EC 3.5.4.10). Catalysed by phosphoribosylaminoimidazolecarboxamide formyltransferase / IMP cyclohydrolase: 128719852.

Adenine ribonucleotide degradation, AMP => Urate (module M00958, complete in this genome):
1) AMP => IMP. AMP + H2O <=> IMP + Ammonia (R00181, EC 3.5.4.6). Catalysed by AMP deaminase: 128714166.
2) IMP => Inosine. IMP + H2O <=> Inosine + Orthophosphate (R01126, EC 3.1.3.5). Catalysed by 5'-nucleotidase: 128719834.
3) From the substrate of step 1: AMP => Adenosine. AMP + H2O <=> Adenosine + Orthophosphate (R00183, EC 3.1.3.5). Catalysed by 5'-nucleotidase: 128719834.
4) Adenosine => Inosine. Reaction R01560.
5) Inosine <=> Hypoxanthine. Inosine + Orthophosphate <=> Hypoxanthine + alpha-D-Ribose 1-phosphate (R01863, EC 2.4.2.1). Catalysed by purine-nucleoside phosphorylase: 128712972.
6) Hypoxanthine => Xanthine. Hypoxanthine + NAD+ + H2O <=> Xanthine + NADH + H+ (R01768, EC 1.17.1.4). Catalysed by xanthine dehydrogenase/oxidase: 128711358, 128711911, 128712026, 128713153, 128713418. Alternatively: Hypoxanthine + Oxygen + H2O <=> Xanthine + Hydrogen peroxide (R01769, EC 1.17.3.2). Catalysed by xanthine dehydrogenase/oxidase: 128711358, 128711911, 128712026, 128713153, 128713418.
7) Xanthine => Urate. Xanthine + NAD+ + H2O <=> Urate + NADH + H+ (R02103, EC 1.17.1.4). Catalysed by xanthine dehydrogenase/oxidase: 128711358, 128711911, 128712026, 128713153, 128713418. Alternatively: Xanthine + H2O + Oxygen <=> Urate + Hydrogen peroxide (R02107, EC 1.17.3.2). Catalysed by xanthine dehydrogenase/oxidase: 128711358, 128711911, 128712026, 128713153, 128713418.

Purine degradation, xanthine => urea (module M00546, complete in this genome):
1) Xanthine => Urate. Reaction R02103 (128711358, 128711911, 128712026, 128713153, 128713418), as in step 7 of module M00958. Alternatively: Reaction R02107 (128711358, 128711911, 128712026, 128713153, 128713418), as in step 7 of module M00958.
2) Urate => 5-Hydroxyisourate. Urate + Oxygen + H2O <=> 5-Hydroxyisourate + Hydrogen peroxide (R02106, EC 1.7.3.3). Catalysed by urate oxidase: Uro (128710853).
3) 5-Hydroxyisourate => 5-Hydroxy-2-oxo-4-ureido-2,5-dihydro-1H-imidazole-5-carboxylate. 5-Hydroxyisourate + H2O <=> 5-Hydroxy-2-oxo-4-ureido-2,5-dihydro-1H-imidazole-5-carboxylate (R06601, EC 3.5.2.17). Catalysed by 5-hydroxyisourate hydrolase: 128711515.
4) 5-Hydroxy-2-oxo-4-ureido-2,5-dihydro-1H-imidazole-5-carboxylate => (S)-Allantoin. 5-Hydroxy-2-oxo-4-ureido-2,5-dihydro-1H-imidazole-5-carboxylate <=> (S)-Allantoin + CO2 (R06604, EC 4.1.1.97). Catalysed by 2-oxo-4-hydroxy-4-carboxy-5-ureidoimidazoline decarboxylase: 128712418.
5) (S)-Allantoin <=> Allantoate. (S)-Allantoin + H2O <=> Allantoate (R02425, EC 3.5.2.5). Catalysed by allantoinase: 128708761.
6) Allantoate <=> Urea. Allantoate + H2O <=> (S)-Ureidoglycolate + Urea (R02422, EC 3.5.3.4). Catalysed by allantoicase: 128708445.

Adenine ribonucleotide biosynthesis, IMP => ADP,ATP (module M00049, complete in this genome):
1) IMP => N6-(1,2-Dicarboxyethyl)-AMP. GTP + IMP + L-Aspartate <=> GDP + Orthophosphate + N6-(1,2-Dicarboxyethyl)-AMP (R01135, EC 6.3.4.4). Catalysed by adenylosuccinate synthase: Adss (128719231).
2) N6-(1,2-Dicarboxyethyl)-AMP => AMP. N6-(1,2-Dicarboxyethyl)-AMP <=> Fumarate + AMP (R01083, EC 4.3.2.2). Catalysed by adenylosuccinate lyase: Adsl.
3) AMP <=> ADP. ATP + AMP <=> 2 ADP (R00127, EC 2.7.4.3). Catalysed by adenylate kinase: Ak1 (128716157); adenylate kinase: Ak6 (128714315). Alternatively: Nucleoside triphosphate + AMP <=> NDP + ADP (R00333, EC 2.7.4.10). Catalysed by nucleoside-triphosphate--adenylate kinase: Ak3 (128712070).
4) ADP <=> ATP. ATP + NDP <=> ADP + Nucleoside triphosphate (R00331, EC 2.7.4.6). Catalysed by nucleoside-diphosphate kinase: nmdyn-D7 (128717881).

Guanine ribonucleotide biosynthesis, IMP => GDP,GTP (module M00050, complete in this genome):
1) IMP => Xanthosine 5'-phosphate. IMP + NAD+ + H2O <=> Xanthosine 5'-phosphate + NADH + H+ (R01130, EC 1.1.1.205). Catalysed by IMP dehydrogenase: ras (128719495).
2) Xanthosine 5'-phosphate => GMP. ATP + Xanthosine 5'-phosphate + Ammonia <=> AMP + Diphosphate + GMP (R01230, EC 6.3.5.2). Catalysed by GMP synthase (glutamine-hydrolysing): bur (128715746). Alternatively: ATP + Xanthosine 5'-phosphate + L-Glutamine + H2O <=> AMP + Diphosphate + GMP + L-Glutamate (R01231, EC 6.3.5.2). Catalysed by GMP synthase (glutamine-hydrolysing): bur.
3) GMP <=> GDP. ATP + GMP <=> ADP + GDP (R00332, EC 2.7.4.8). Catalysed by guanylate kinase: 128719395.
4) GDP <=> GTP. ATP + GDP <=> ADP + GTP (R00330, EC 2.7.4.6). Catalysed by nucleoside-diphosphate kinase: nmdyn-D7.

Guanine ribonucleotide degradation, GMP => Urate (module M00959, complete in this genome):
1) GMP => Guanosine. GMP + H2O <=> Guanosine + Orthophosphate (R01227, EC 3.1.3.5). Catalysed by 5'-nucleotidase: 128719834.
2) Guanosine <=> Guanine. Guanosine + Orthophosphate <=> Guanine + alpha-D-Ribose 1-phosphate (R02147, EC 2.4.2.1). Catalysed by purine-nucleoside phosphorylase: 128712972.
3) Guanine => Xanthine. Guanine + H2O <=> Xanthine + Ammonia (R01676, EC 3.5.4.3). Catalysed by guanine deaminase: DhpD (128714139).
4) Xanthine => Urate. Reaction R02103 (128711358, 128711911, 128712026, 128713153, 128713418), as in step 7 of module M00958. Alternatively: Reaction R02107 (128711358, 128711911, 128712026, 128713153, 128713418), as in step 7 of module M00958.

Deoxyribonucleotide biosynthesis, ADP/GDP/CDP/UDP => dATP/dGTP/dCTP/dUTP (module M00053, complete in this genome):
1) ADP => dADP. dADP + Thioredoxin disulfide + H2O <=> Thioredoxin + ADP (R02017, EC 1.17.4.1). Catalysed by ribonucleoside-diphosphate reductase subunit M1: RnrL (128716329); ribonucleoside-diphosphate reductase subunit M2: RnrS (128711823).
2) dADP <=> dATP. ATP + dADP <=> ADP + dATP (R01137, EC 2.7.4.6). Catalysed by nucleoside-diphosphate kinase: nmdyn-D7.
3) New starting compound: GDP => dGDP. dGDP + Thioredoxin disulfide + H2O <=> GDP + Thioredoxin (R02019, EC 1.17.4.1). Catalysed by ribonucleoside-diphosphate reductase subunit M1: RnrL; ribonucleoside-diphosphate reductase subunit M2: RnrS.
4) dGDP <=> dGTP. ATP + dGDP <=> ADP + dGTP (R01857, EC 2.7.4.6). Catalysed by nucleoside-diphosphate kinase: nmdyn-D7.
5) New starting compound: CDP => dCDP. dCDP + Thioredoxin disulfide + H2O <=> Thioredoxin + CDP (R02024, EC 1.17.4.1). Catalysed by ribonucleoside-diphosphate reductase subunit M1: RnrL; ribonucleoside-diphosphate reductase subunit M2: RnrS.
6) dCDP => dCTP. ATP + dCDP <=> ADP + dCTP (R02326, EC 2.7.4.6). Catalysed by nucleoside-diphosphate kinase: nmdyn-D7.
7) New starting compound: UDP => dUDP. dUDP + Thioredoxin disulfide + H2O <=> Thioredoxin + UDP (R02018, EC 1.17.4.1). Catalysed by ribonucleoside-diphosphate reductase subunit M1: RnrL; ribonucleoside-diphosphate reductase subunit M2: RnrS.
8) dUDP => dUTP. ATP + dUDP <=> ADP + dUTP (R02331, EC 2.7.4.6). Catalysed by nucleoside-diphosphate kinase: nmdyn-D7.

Further reactions:
- D-Ribose 5-phosphate => 5-Phospho-alpha-D-ribose 1-diphosphate. ATP + D-Ribose 5-phosphate <=> AMP + 5-Phospho-alpha-D-ribose 1-diphosphate (R01049, EC 2.7.6.1). Catalysed by ribose-phosphate pyrophosphokinase: Prps (128713911).
- 1-(5'-Phosphoribosyl)-5-amino-4-imidazolecarboxamide <=> 5-Amino-4-imidazolecarboxyamide. 1-(5'-Phosphoribosyl)-5-amino-4-imidazolecarboxamide + Diphosphate <=> 5-Amino-4-imidazolecarboxyamide + 5-Phospho-alpha-D-ribose 1-diphosphate (R04378, EC 2.4.2.7). Catalysed by adenine phosphoribosyltransferase: Aprt (128712280).
- Adenine <=> Deoxyadenosine. Deoxyadenosine + Orthophosphate <=> Adenine + 2-Deoxy-D-ribose 1-phosphate (R02557, EC 2.4.2.1). Catalysed by purine-nucleoside phosphorylase: 128712972.
- Deoxyadenosine => dAMP. ATP + Deoxyadenosine <=> ADP + dAMP (R02089, EC 2.7.1.145). Catalysed by deoxynucleoside kinase: 128719419.
- dAMP <=> dADP. ATP + dAMP <=> ADP + dADP (R01547, EC 2.7.4.3). Catalysed by adenylate kinase: Ak1; adenylate kinase: Ak6.
- dAMP <=> Deoxyadenosine. dAMP + H2O <=> Deoxyadenosine + Orthophosphate (R02088, EC 3.1.3.5, 3.1.3.89). Catalysed by 5'-deoxynucleotidase: 128713680; 5'-nucleotidase: 128719834.
- Deoxyinosine <=> Hypoxanthine. Deoxyinosine + Orthophosphate <=> Hypoxanthine + 2-Deoxy-D-ribose 1-phosphate (R02748, EC 2.4.2.1). Catalysed by purine-nucleoside phosphorylase: 128712972.
- Adenine => 8-Hydroxyadenine. Adenine + NAD+ + H2O <=> 8-Hydroxyadenine + NADH + H+ (R12987, EC 1.17.1.4). Catalysed by xanthine dehydrogenase/oxidase: 128711358, 128711911, 128712026, 128713153, 128713418.
- 8-Hydroxyadenine => 2,8-Dihydroxyadenine. 8-Hydroxyadenine + NAD+ + H2O <=> 2,8-Dihydroxyadenine + NADH + H+ (R12988, EC 1.17.1.4). Catalysed by xanthine dehydrogenase/oxidase: 128711358, 128711911, 128712026, 128713153, 128713418.
- 8-Hydroxyadenine => 2,8-Dihydroxyadenine. 8-Hydroxyadenine + H2O + Oxygen <=> 2,8-Dihydroxyadenine + Hydrogen peroxide (R12990, EC 1.17.3.2). Catalysed by xanthine dehydrogenase/oxidase: 128711358, 128711911, 128712026, 128713153, 128713418.
- Adenine => 8-Hydroxyadenine. Adenine + H2O + Oxygen <=> 8-Hydroxyadenine + Hydrogen peroxide (R12989, EC 1.17.3.2). Catalysed by xanthine dehydrogenase/oxidase: 128711358, 128711911, 128712026, 128713153, 128713418.
- AMP <=> Adenine. AMP + Diphosphate <=> Adenine + 5-Phospho-alpha-D-ribose 1-diphosphate (R00190, EC 2.4.2.7). Catalysed by adenine phosphoribosyltransferase: Aprt.
- Adenosine <=> AMP. ATP + Adenosine <=> ADP + AMP (R00185, EC 2.7.1.20). Catalysed by adenosine kinase: Adk3 (128710742).
- Adenosine <=> Adenine. Adenosine + Orthophosphate <=> Adenine + alpha-D-Ribose 1-phosphate (R01561, EC 2.4.2.1). Catalysed by purine-nucleoside phosphorylase: 128712972.
- Xanthosine 5'-phosphate => Xanthosine. Xanthosine 5'-phosphate + H2O <=> Xanthosine + Orthophosphate (R02719, EC 3.1.3.5). Catalysed by 5'-nucleotidase: 128719834.
- Xanthosine <=> Xanthine. Xanthosine + Orthophosphate <=> Xanthine + alpha-D-Ribose 1-phosphate (R02297, EC 2.4.2.1). Catalysed by purine-nucleoside phosphorylase: 128712972.
- P1,P4-Bis(5'-adenosyl)tetraphosphate => ATP. P1,P4-Bis(5'-adenosyl)tetraphosphate + H2O <=> ATP + AMP (R00184, EC 3.6.1.17). Catalysed by bis(5'-nucleosidyl)-tetraphosphatase: Apf (128715850).
- ATP => ADP. ATP + H2O <=> ADP + Orthophosphate (R00086, EC 3.6.1.15). Catalysed by nucleoside-triphosphatase: 128714836.
- ATP => 3',5'-Cyclic AMP. ATP <=> 3',5'-Cyclic AMP + Diphosphate (R00089, EC 4.6.1.1). Catalysed by adenylate cyclase: ACXD (128716258); adenylate cyclase 1: rut (128712219); adenylate cyclase 2: Adcy2 (128709005); adenylate cyclase 3: Ac3 (128716363); adenylate cyclase 8: Adcy8 (128709369); adenylate cyclase 9: Ac13E (128719452).
- 3',5'-Cyclic AMP => AMP. 3',5'-Cyclic AMP + H2O <=> AMP (R00191, EC 3.1.4.17, 3.1.4.53). Catalysed by cAMP-specific phosphodiesterase 4: 128713493; dual 3',5'-cyclic-AMP and -GMP phosphodiesterase 11: 128711038; calcium/calmodulin-dependent 3',5'-cyclic nucleotide phosphodiesterase: 128712512; cGMP-dependent 3',5'-cyclic phosphodiesterase: 128715114; high affinity cAMP-specific and IBMX-insensitive 3',5'-cyclic phosphodiesterase 8: Pde8 (128716411).
- GDP => GMP. GDP + H2O <=> GMP + Orthophosphate (R00328, EC 3.6.1.6). Catalysed by ectonucleoside triphosphate diphosphohydrolase 5/6: NTPase (128715744); soluble calcium-activated nucleotidase 1: 128719825.
- dGTP => dGMP. dGTP + H2O <=> dGMP + Diphosphate (R01855, EC 3.6.1.-). Catalysed by XTP/dITP diphosphohydrolase: 128713728.
- dGMP <=> Deoxyguanosine. dGMP + H2O <=> Deoxyguanosine + Orthophosphate (R01968, EC 3.1.3.5, 3.1.3.89). Catalysed by 5'-deoxynucleotidase: 128713680; 5'-nucleotidase: 128719834.
- Deoxyguanosine <=> dGMP. ATP + Deoxyguanosine <=> ADP + dGMP (R01967, EC 2.7.1.145). Catalysed by deoxynucleoside kinase: 128719419.
- dGMP <=> dGDP. ATP + dGMP <=> ADP + dGDP (R02090, EC 2.7.4.8). Catalysed by guanylate kinase: 128719395.
- N6-Succino-2-amino-2'-deoxyadenylate => dZMP. N6-Succino-2-amino-2'-deoxyadenylate <=> dZMP + Fumarate (R12851, EC 4.3.2.2). Catalysed by adenylosuccinate lyase: Adsl.
- dZMP => dZDP. dZMP + ATP <=> dZDP + ADP (R12852, EC 2.7.4.8). Catalysed by guanylate kinase: 128719395.
- dZDP => dZTP. dZDP + ATP <=> dZTP + ADP (R12853, EC 2.7.4.6). Catalysed by nucleoside-diphosphate kinase: nmdyn-D7.
- Deoxyguanosine <=> Guanine. Deoxyguanosine + Orthophosphate <=> Guanine + 2-Deoxy-D-ribose 1-phosphate (R01969, EC 2.4.2.1). Catalysed by purine-nucleoside phosphorylase: 128712972.
- Guanosine 3'-diphosphate 5'-triphosphate <=> Guanosine 3',5'-bis(diphosphate). Guanosine 3'-diphosphate 5'-triphosphate + H2O <=> Guanosine 3',5'-bis(diphosphate) + Orthophosphate (R03409, EC 3.6.1.11). Catalysed by exopolyphosphatase: pn (128708245).
- Guanosine 3',5'-bis(diphosphate) <=> GDP. Guanosine 3',5'-bis(diphosphate) + H2O <=> GDP + Diphosphate (R00336, EC 3.1.7.2). Catalysed by guanosine-3',5'-bis(diphosphate) 3'-pyrophosphohydrolase: Mesh1 (128718131).
- GTP => 3',5'-Cyclic GMP. GTP <=> 3',5'-Cyclic GMP + Diphosphate (R00434, EC 4.6.1.1, 4.6.1.2). Catalysed by adenylate cyclase: ACXD; adenylate cyclase 1: rut; adenylate cyclase 2: Adcy2; adenylate cyclase 3: Ac3; adenylate cyclase 8: Adcy8; adenylate cyclase 9: Ac13E; guanylate cyclase soluble subunit alpha: Gycalpha99B (128706805); guanylate cyclase soluble subunit beta: Gycbeta100B (128719683); guanylate cyclase 2D/E: 128718119; guanylate cyclase 2F: 128709938.
- 3',5'-Cyclic GMP => GMP. 3',5'-Cyclic GMP + H2O <=> GMP (R01234, EC 3.1.4.17, 3.1.4.35). Catalysed by dual 3',5'-cyclic-AMP and -GMP phosphodiesterase 11: 128711038; calcium/calmodulin-dependent 3',5'-cyclic nucleotide phosphodiesterase: 128712512; retinal rod rhodopsin-sensitive cGMP 3',5'-cyclic phosphodiesterase subunit delta: PrBP (128707002); high affinity cGMP-specific 3',5'-cyclic phosphodiesterase 9: 128719362; cGMP-specific 3',5'-cyclic phosphodiesterase, invertebrate: 128710400; cGMP-dependent 3',5'-cyclic phosphodiesterase: 128715114.
- GTP => P1,P4-Bis(5'-guanosyl) tetraphosphate. P1,P4-Bis(5'-guanosyl) tetraphosphate + H2O <=> GTP + GMP (R01232, EC 3.6.1.17). Catalysed by bis(5'-nucleosidyl)-tetraphosphatase: Apf.
- IDP <=> ITP. ATP + IDP <=> ADP + ITP (R00722, EC 2.7.4.6). Catalysed by nucleoside-diphosphate kinase: nmdyn-D7.
- ITP => IMP. ITP + H2O <=> IMP + Diphosphate (R00720, EC 3.6.1.66). Catalysed by XTP/dITP diphosphohydrolase: 128713728.
- IDP => IMP. IDP + H2O <=> IMP + Orthophosphate (R00961, EC 3.6.1.6). Catalysed by ectonucleoside triphosphate diphosphohydrolase 5/6: NTPase; soluble calcium-activated nucleotidase 1: 128719825.
- ADP-ribose => D-Ribose 5-phosphate. ADP-ribose + H2O <=> AMP + D-Ribose 5-phosphate (R01054, EC 3.6.1.13). Catalysed by ADP-ribose diphosphatase: 128714291.
- alpha-D-Ribose 1-phosphate <=> D-Ribose 5-phosphate (R01057, EC 5.4.2.2). Catalysed by phosphoglucomutase: Pgm1 (128715870).
- P1,P4-Bis(5'-xanthosyl) tetraphosphate => XTP. P1,P4-Bis(5'-xanthosyl) tetraphosphate + H2O <=> XTP + Xanthosine 5'-phosphate (R02805, EC 3.6.1.17). Catalysed by bis(5'-nucleosidyl)-tetraphosphatase: Apf.
- XTP => Xanthosine 5'-phosphate. XTP + H2O <=> Xanthosine 5'-phosphate + Diphosphate (R02720, EC 3.6.1.66). Catalysed by XTP/dITP diphosphohydrolase: 128713728.
- dIDP <=> dITP. ATP + dIDP <=> ADP + dITP (R03530, EC 2.7.4.6). Catalysed by nucleoside-diphosphate kinase: nmdyn-D7.
- dITP => 2'-Deoxyinosine 5'-phosphate. dITP + H2O <=> 2'-Deoxyinosine 5'-phosphate + Diphosphate (R03531, EC 3.6.1.66). Catalysed by XTP/dITP diphosphohydrolase: 128713728.
- Sulfate => Adenylyl sulfate. ATP + Sulfate <=> Diphosphate + Adenylyl sulfate (R00529, EC 2.7.7.4). Catalysed by 3'-phosphoadenosine 5'-phosphosulfate synthase: Papss (128715220).
- Adenylyl sulfate => 3'-Phosphoadenylyl sulfate. ATP + Adenylyl sulfate <=> ADP + 3'-Phosphoadenylyl sulfate (R00509, EC 2.7.1.25). Catalysed by 3'-phosphoadenosine 5'-phosphosulfate synthase: Papss.

Modules complete in this genome:
- De novo purine biosynthesis, PRPP + glutamine => IMP (M00048)
- Adenine ribonucleotide biosynthesis, IMP => ADP,ATP (M00049)
- Guanine ribonucleotide biosynthesis, IMP => GDP,GTP (M00050)
- Deoxyribonucleotide biosynthesis, ADP/GDP/CDP/UDP => dATP/dGTP/dCTP/dUTP (M00053)
- PRPP biosynthesis, ribose-5P => PRPP (M00005)
- Purine degradation, xanthine => urea (M00546)
- Guanine ribonucleotide degradation, GMP => Urate (M00959)
- Adenine ribonucleotide degradation, AMP => Urate (M00958)
